Nucleotide excision repair - Candidatus Hepatoplasma crinochetorum
KEGG pathway hcr03420
Organism: Candidatus Hepatoplasma crinochetorum (Prokaryotes > Bacteria > Mycoplasmatota > Hepatoplasma)
Derived from the reference map by orthology, which does not show that the pathway is active here.
Class: Genetic Information Processing > Replication and repair

Genes
- uvrA (X271_00517): Excinuclease ABC subunit A [K03701]
- uvrB (X271_00520): Excinuclease ABC subunit B [K03702]
- uvrC (X271_00162): Excinuclease ABC subunit C [K03703]
- pcrA (X271_00062): ATP-dependent DNA helicase pcrA [K03657; EC 5.6.2.4]
- ligA (X271_00581): DNA ligase [K01972; EC 6.5.1.2]
